AGORA2 Delftia acidovorans CCUG 15835: Thiamine metabolism
Organism: Delftia acidovorans CCUG 15835
13 reactions and 20 genes.

reaction | equation | compartment | EC | gene rule | PMID
AHMMPS: 4-amino-5-hydroxymethyl-2-methylpyrimidine synthetase | 5-amino-1-(5-phospho-D-ribosyl)imidazole + H2O -> 4-Amino-5-hydroxymethyl-2-methylpyrimidine + glycolaldehyde + 0.5 O2 + phosphate | cytosol | - | HMPREF9702_RS11205 | -
HMPK1: hydroxymethylpyrimidine kinase (ATP) | 4-Amino-5-hydroxymethyl-2-methylpyrimidine + ATP -> 4-Amino-2-methyl-5-phosphomethylpyrimidine + ADP + H+ | cytosol | 2.7.1.49 | HMPREF9702_RS05930 or HMPREF9702_RS29320 | -
PMPK: phosphomethylpyrimidine kinase | 4-Amino-2-methyl-5-phosphomethylpyrimidine + ATP -> 2-Methyl-4-amino-5-hydroxymethylpyrimidine diphosphate + ADP | cytosol | 2.7.4.7 | 883100.3.2562_18.peg or 883100.3.3376_18.peg or 883100.3.3793_18.peg | -
TMPPP: thiamine-phosphate diphosphorylase | 2-Methyl-4-amino-5-hydroxymethylpyrimidine diphosphate + 4-Methyl-5-(2-phosphoethyl)-thiazole + H+ -> Diphosphate + Thiamin monophosphate | cytosol | 2.5.1.3 | HMPREF9702_RS29340 | -
THMP: Thiamin Phosphatase | H2O + Thiamin monophosphate -> phosphate + Thiamin | cytosol | 3.1.3.1, 3.1.3.100, 3.1.3.2 | WP_016452717.1 | -
TMK: thiamine kinase | ATP + Thiamin -> ADP + H+ + Thiamin monophosphate | cytosol | 2.7.1.89 | WP_016452032.1 | -
TMPK: thiamine-phosphate kinase | ATP + Thiamin monophosphate -> ADP + Thiamine diphosphate | cytosol | 2.7.4.16 | HMPREF9702_RS11945 | -
TMPPP_1: Thiamine-phosphate diphosphorylase | 2-Methyl-4-amino-5-hydroxymethylpyrimidine diphosphate + 4-Methyl-5-[2-(phosphonooxy)ethyl]-1,3-thiazole-2-carboxylate + 2 H+ <-> CO2 + Diphosphate + Thiamin monophosphate | cytosol | - | 883100.3.3380_5.peg | -
AMPMS2: 4-amino-2-methyl-5-phosphomethylpyrimidine synthetase | 5-amino-1-(5-phospho-D-ribosyl)imidazole + H2O + NAD+ -> 4-Amino-2-methyl-5-phosphomethylpyrimidine + 2 Formate + 3 H+ + NADH | cytosol | - | - | -
GLYO: Glycine oxidase | Glycine + O2 -> Hydrogen peroxide + Iminoglycine | cytosol | 1.4.3.19 | 883100.3.3377.peg | -
DXYTST: Thiazole synthase | 1-deoxy-D-xylulose 5-phosphate + Iminoglycine + Thiocarboxy-[ThiS protein] <-> 2-[(2R,5Z)-2-Carboxy-4-methylthiazol-5(2H)-ylidene]ethyl phosphate + 2 H2O + H+ + [ThiS protein] | cytosol | - | 883100.3.3379.peg | -
GLYO1: Glycine oxidase | Glycine + H2O + O2 -> glyoxylate + Hydrogen peroxide + Ammonium | cytosol | 1.4.3.19, 1.4.3.3 | WP_016452918.1 or HMPREF9702_RS29325 | -
THZPSN: thiazole phosphate synthesis | ATP + L-cysteine + 1-deoxy-D-xylulose 5-phosphate + L-tyrosine -> 4-Hydroxy-benzyl alcohol + 4-Methyl-5-(2-phosphoethyl)-thiazole + L-alanine + AMP + CO2 + H2O + H+ + Diphosphate | cytosol | - | HMPREF9702_RS14265 and unknown gene and (HMPREF9702_RS27595 or HMPREF9702_RS02255) and unknown gene and HMPREF9702_RS29330 and HMPREF9702_RS29335 | -

Genes: HMPREF9702_RS11205, 883100.3.3379.peg, 883100.3.3377.peg, WP_016452918.1, HMPREF9702_RS29325, HMPREF9702_RS05930, HMPREF9702_RS29320, 883100.3.2562_18.peg, 883100.3.3376_18.peg, 883100.3.3793_18.peg, WP_016452717.1, HMPREF9702_RS14265, HMPREF9702_RS27595, HMPREF9702_RS02255, HMPREF9702_RS29330, HMPREF9702_RS29335, WP_016452032.1, HMPREF9702_RS11945, HMPREF9702_RS29340, 883100.3.3380_5.peg